Cell wall organisation > sporopollenin > biosynthesis
Asparagus officinalis, MapMan bin assignment (PLAZA 5.0)

Identifier: 21.8.1
Parent bin: Cell wall organisation > sporopollenin
Child terms with annotated genes: Cell wall organisation > sporopollenin > biosynthesis > transcriptional regulator (MS1) (1); Cell wall organisation > sporopollenin > biosynthesis > transcriptional key regulator (MS188) (1); Cell wall organisation > sporopollenin > biosynthesis > acyl-CoA synthetase (ACS5) (1); Cell wall organisation > sporopollenin > biosynthesis > fatty acyl-CoA reductase (MS2) (3); Cell wall organisation > sporopollenin > biosynthesis > tetraketide alpha-pyrone reductase (TKPR) (2); Cell wall organisation > sporopollenin > biosynthesis > medium-chain fatty acid hydroxylase (DEX2) (1); Cell wall organisation > sporopollenin > biosynthesis > long-chain fatty acid hydroxylase (1)

Cell wall organisation > sporopollenin > biosynthesis > transcriptional regulator (MS1) (1):
evm.TU.AsparagusV1_06.1557.V1.1

Cell wall organisation > sporopollenin > biosynthesis > transcriptional key regulator (MS188) (1):
evm.TU.AsparagusV1_05.2142.V1.1

Cell wall organisation > sporopollenin > biosynthesis > acyl-CoA synthetase (ACS5) (1):
- evm.TU.AsparagusV1_01.3560.V1.1

Cell wall organisation > sporopollenin > biosynthesis > fatty acyl-CoA reductase (MS2) (3):
evm.TU.AsparagusV1_04.2116.V1.1 evm.TU.AsparagusV1_04.2117.V1.1 evm.TU.AsparagusV1_08.925.V1.1

Cell wall organisation > sporopollenin > biosynthesis > tetraketide alpha-pyrone reductase (TKPR) (2):
- evm.TU.AsparagusV1_01.2933.V1.1
- evm.TU.AsparagusV1_01.2988.V1.1

Cell wall organisation > sporopollenin > biosynthesis > medium-chain fatty acid hydroxylase (DEX2) (1):
evm.TU.AsparagusV1_06.1.V1.1

Cell wall organisation > sporopollenin > biosynthesis > long-chain fatty acid hydroxylase (1):
- evm.TU.AsparagusV1_03.1675.V1.1
